Protein translocation > chloroplast > thylakoid membrane SRP insertion system > stromal sorting factor (STIC2)
Carica papaya, MapMan bin assignment (PLAZA 5.0)

Identifier: 23.1.7.2
Parent bin: Protein translocation > chloroplast > thylakoid membrane SRP insertion system

Genes assigned to this bin (1):
- Cpa.g.sc46.167
